NAD Metabolism in Trichococcus collinsii
Subsystem of EMBL GEMs Trichococcus collinsii, a genome-scale metabolic model of Trichococcus collinsii. It holds 5 reactions and 5 genes.
The model file names no subsystems; reactions are grouped by the subsystem or pathway that their identifiers have in BiGG, VMH, KEGG or MetaCyc, so a group may be only a fragment of its pathway.

1. Nicotinate-mononucleotide adenylyltransferase (NADS2), EC 6.3.5.1
   ATP + Deamino-NAD+ + L-Glutamine + H2O => AMP + L-Glutamate + H+ + NAD+ + Diphosphate  (cytosol)
   Genes: WP_086984973.1

2. Nicotinamide ribonucleotide phosphohydrolase (NMNHYD), EC 3.1.3.5
   H2O + NMN => Phosphate + N Ribosylnicotinamide C11H15N2O5  (cytosol)
   Genes: WP_086986463.1 or WP_086987370.1

3. Purine nucleoside phosphorylase (PNP), EC 2.4.2.1
   Phosphate + N Ribosylnicotinamide C11H15N2O5 <=> H+ + Nicotinamide + Alpha-D-Ribose 1-phosphate  (cytosol)
   Genes: WP_086985044.1 or WP_086985156.1

4. Nicotinate D-ribonucleotide synthase (ATP) (NICRNS), EC 2.7.1.173
   ATP + Nicotinate D-ribonucleoside => ADP + H+ + Nicotinate D-ribonucleotide  (cytosol)
   Genes: WP_086986463.1 or WP_086987370.1

5. 5'-nucleotidase (NT5C), EC 3.1.3.5
   H2O + Nicotinate D-ribonucleotide => Phosphate + Nicotinate D-ribonucleoside  (cytosol)

Genes: WP_086984973.1, WP_086986463.1, WP_086987370.1, WP_086985044.1, WP_086985156.1